A KEGG organism pathway
Organism: Burkholderia lata (Prokaryotes > Bacteria > Betaproteobacteria > Burkholderia)
Derived from the reference map by orthology, which does not show that the pathway is active here.

## Genes
* Bcep18194_A3467: protein translocase subunit secY/sec61 alpha [K03076]
* Bcep18194_A3433: protein translocase subunit secE/sec61 gamma [K03073]
* Bcep18194_A5578: protein translocase subunit secG [K03075]
* Bcep18194_A3808: SecD export membrane protein [K03072]
* Bcep18194_A3807: protein translocase subunit secF [K03074]
* Bcep18194_A3809: protein translocase subunit yajC [K03210]
* Bcep18194_A6520: protein translocase subunit yidC [K03217]
* Bcep18194_A3654: protein translocase subunit secA [K03070; EC 7.4.2.8]
* Bcep18194_A6183: protein translocase subunit secB [K03071]
* Bcep18194_A3675: signal recognition particle subunit FFH/SRP54 (srp54) [K03106; EC 3.6.5.4]
* ffs (Bcep18194_AR0056): SRP RNA; RNA component of signal recognition particle [K01983]
* Bcep18194_A6139: signal recognition particle-docking protein FtsY [K03110]
* Bcep18194_A3534: Twin-arginine translocation protein TatA/E [K03116]
* Bcep18194_A3535: Twin-arginine translocation protein TatB [K03117]
* Bcep18194_A3536: Sec-independent protein translocase TatC [K03118]
* Bcep18194_A4245: signal peptidase I, Serine peptidase, MEROPS family S26A [K03100; EC 3.4.21.89]
* Bcep18194_A5845: signal peptidase II, Aspartic peptidase, MEROPS family A08 [K03101; EC 3.4.23.36]

Name of this pathway: Protein export - Burkholderia lata
KEGG pathway bur03060
Class: Genetic Information Processing > Folding, sorting and degradation
